RNA processing > RNA modification > tRNA maturation > tRNA pseudouridylation > tRNA pseudouridine synthase (TruB)
Zea mays, MapMan bin assignment (MapMan store resource 537)

Identifier: 16.2.4.8.2
Parent bin: RNA processing > RNA modification > tRNA maturation > tRNA pseudouridylation

Genes assigned to this bin (1):
- LOC100284263 (pseudouridylate synthase/ transporter)
